7,8-dihydroneopterin triphosphate biosynthesis in Actinomadura coerulea

Class: Cofactor biosynthesis. Proteins placed by automatic annotation (unreviewed entries).

Sub-pathway: 7,8-dihydroneopterin triphosphate from GTP
Step 1 of 1: GTP cyclohydrolase I (EC 3.5.4.16). Genes: folE (BKA00_005023, A0A7X0G2B0)
  GTP + H2O = 7,8-dihydroneopterin 3'-triphosphate + formate + H(+) [RHEA:17473]
